L-valine degradation in Streptomyces spongiae

Class: Amino-acid degradation. Proteins placed by automatic annotation (unreviewed entries).

Member: valine dehydrogenase (NAD(+)) (EC 1.4.1.23). Genes: FNH08_21590 (A0A5N8XJM4)
  L-valine + NAD(+) + H2O = 3-methyl-2-oxobutanoate + NH4(+) + NADH + H(+) [RHEA:30763]
